Osteoclast differentiation - Bos mutus (wild yak)
KEGG pathway bom04380
Organism: Bos mutus (wild yak) (Eukaryotes > Animals > Mammals > Artiodactyla)
Derived from the reference map by orthology, which does not show that the pathway is active here.
Class: Organismal Systems > Development and regeneration

[Interactions and regulation (reference wiring, genes placed by orthology)]
CSF1 activates CSF1R.
CSF1R indirectly activates GRB2 and PIK3R1 group (PIK3R1, PIK3R3, PIK3R2, PIK3CD, PIK3CA, PIK3CB).
GRB2 indirectly activates MAPK3/MAPK1.
PIK3R1 group indirectly activates AKT3/AKT2/AKT1.
IFNG activates IFNGR1/IFNGR2.
IFNGR1/IFNGR2 indirectly activates STAT1.
STAT1 indirectly inhibits TRAF6/TRAF2.
TRAF6/TRAF2 activates the complex of MAP3K7 + TAB1/TAB2.
TRAF6/TRAF2 binds LCK/FYN and GAB2.
TRAF6/TRAF2 indirectly activates RAC1 and MAP3K14.
LCK/FYN indirectly activates PIK3R1 group.
MAP3K14 activates CHUK by phosphorylation.
CHUK activates RELB/NFKB2 by phosphorylation.
RELB/NFKB2 induces expression of NFATC1/102286049 [NFATC1] and 102280497 [IFNB] group (102280497 [IFNB], 102281065 [IFNB], 102282466 [IFNB], 102284581 [IFNB]).
GAB2 binds PLCG2.
RAC1 activates NOX1 group (NOX1, CYBA, NCF2, NCF1, NCF4).
IL1A/IL1B activates IL1R1.
IL1R1 indirectly activates TRAF6/TRAF2.
CYLD inhibits TRAF6/TRAF2.
CYLD binds SQSTM1.
SQSTM1 binds TRAF6/TRAF2.
TNF activates TNFRSF1A.
TNFRSF1A activates TRAF6/TRAF2.
TGFB1/TGFB2 activates TGFBR1/TGFBR2.
TNFRSF11B inhibits TNFSF11.
TNFSF11 activates TNFRSF11A.
TNFRSF11A activates TRAF6/TRAF2.
TNFRSF11A indirectly activates BTK/TEC.
TNFRSF11A indirectly activates FCGR2B group (FCGR2B, 102280754 [FCGR1A], 102274112 [FCGR2A], 102273538 [FCGR3]) and TYROBP by phosphorylation.
BTK/TEC activates PLCG2 by phosphorylation.
BTK/TEC binds BLNK/LCP2.
BLNK/LCP2 binds PLCG2.
FHL2 inhibits TRAF6/TRAF2.
MAP3K7 indirectly activates MAP2K1, MAP2K6 and MAP2K7 by phosphorylation.
MAP3K7 activates IKBKB by phosphorylation.
IKBKB phosphorylates NFKBIA.
NFKBIA dissociates from NFKB1/RELA.
NFKB1/RELA induces expression of NFATC1/102286049 [NFATC1] and 102280497 [IFNB] group.
MAP2K6 activates MAPK13 group (MAPK13, MAPK14, MAPK12, MAPK11) by phosphorylation.
MAPK13 group activates FOS group (FOS, FOSL1, FOSL2, FOSB, JUN, JUND, JUNB) by phosphorylation.
FOS group induces expression of NFATC1/102286049 [NFATC1], 102280497 [IFNB] group, CTSK, ACP5, CALCR and ITGB3.
MAP2K7 activates MAPK9/MAPK10/MAPK8 by phosphorylation.
MAPK9/MAPK10/MAPK8 activates FOS group by phosphorylation.
The complex of OSCAR group (OSCAR, 102271687 [LILR], 102277532 [LILR], 102284401 [LILR], 102287875 [LILR], 138991739 [LILR]) + FCGR2B group binds SYK.
SYK activates BLNK/LCP2 by phosphorylation.
The complex of TREM2 group (TREM2, SIRPA, 102285099 [SIRPA_B1_G], 102285368 [SIRPA_B1_G], 102286508 [SIRPA_B1_G]) + TYROBP binds SYK.
Hydrogen peroxide indirectly activates MAPK13 group and MAPK9/MAPK10/MAPK8.
PPP3CA group (PPP3CA, PPP3CB, PPP3CC, PPP3R1, PPP3R2) activates NFATC1/102286049 [NFATC1] by dephosphorylation.
NFATC1/102286049 [NFATC1] induces expression of CTSK, ACP5, CALCR and ITGB3.
102280497 [IFNB] group activates IFNAR1/IFNAR2.
IFNAR1/IFNAR2 binds JAK1/TYK2.
JAK1/TYK2 activates STAT1/STAT2 by phosphorylation.
STAT1/STAT2 binds IRF9.
IRF9 indirectly inhibits FOS.
SOCS1/SOCS3 binds JAK1/TYK2.
CAMK4 activates CREB1 by phosphorylation.
CREB1 induces expression of CTSK, ACP5, CALCR, ITGB3 and FOS.
PPARG induces expression of FOS.

[Genes]
PIK3CD (102274461): phosphatidylinositol 4,5-bisphosphate 3-kinase catalytic subunit delta isoform isoform X1 [K00922; EC 2.7.1.153]
PIK3CA (102274553): phosphatidylinositol 4,5-bisphosphate 3-kinase catalytic subunit alpha isoform [K00922; EC 2.7.1.153]
PIK3CB (102277548): phosphatidylinositol 4,5-bisphosphate 3-kinase catalytic subunit beta isoform [K00922; EC 2.7.1.153]
CTSK (102287709): cathepsin K [K01371; EC 3.4.22.38]
NFKB1 (102286969): nuclear factor NF-kappa-B p105 subunit isoform X1 [K02580]
PIK3R1 (102266922): phosphatidylinositol 3-kinase regulatory subunit alpha isoform X1 [K02649]
PIK3R3 (102280296): phosphatidylinositol 3-kinase regulatory subunit gamma isoform X1 [K02649]
PIK3R2 (102286868): phosphatidylinositol 3-kinase regulatory subunit beta [K02649]
TNF (102277911): tumor necrosis factor isoform X1 [K03156]
TNFRSF1A (102285873): tumor necrosis factor receptor superfamily member 1A [K03158]
TRAF2 (102275265): TNF receptor-associated factor 2 [K03173; EC 2.3.2.27]
TRAF6 (102285891): TNF receptor-associated factor 6 [K03175; EC 2.3.2.27]
PPP3CA (102266749): protein phosphatase 3 catalytic subunit alpha isoform X1 [K04348; EC 3.1.3.16]
PPP3CB (102275863): serine/threonine-protein phosphatase 2B catalytic subunit beta isoform isoform X1 [K04348; EC 3.1.3.16]
PPP3CC (102286752): serine/threonine-protein phosphatase 2B catalytic subunit gamma isoform isoform X2 [K04348; EC 3.1.3.16]
GRB2 (102286241): growth factor receptor-bound protein 2 [K04364]
MAP2K1 (102280670): dual specificity mitogen-activated protein kinase kinase 1 isoform X1 [K04368; EC 2.7.12.2]
MAPK3 (102272368): mitogen-activated protein kinase 3 [K04371; EC 2.7.11.24]
MAPK1 (102284931): mitogen-activated protein kinase 1 [K04371; EC 2.7.11.24]
FOS (102275053): protein c-Fos [K04379]
IL1A (102282330): interleukin-1 alpha [K04383]
IL1R1 (102271047): interleukin-1 receptor type 1 [K04386]
TGFBR2 (102267018): TGF-beta receptor type-2 [K04388; EC 2.7.11.30]
RAC1 (102273253): ras-related C3 botulinum toxin substrate 1 isoform X1 [K04392]
TAB1 (102266863): TGF-beta-activated kinase 1 and MAP3K7-binding protein 1 isoform X1 [K04403]
TAB2 (102278516): TGF-beta-activated kinase 1 and MAP3K7-binding protein 2 isoform X1 [K04404]
MAP3K7 (102264816): mitogen-activated protein kinase kinase kinase 7 isoform X1 [K04427; EC 2.7.11.25]
MAP2K7 (102272638): dual specificity mitogen-activated protein kinase kinase 7 isoform X1 [K04431; EC 2.7.12.2]
MAP2K6 (102272962): dual specificity mitogen-activated protein kinase kinase 6 isoform X3 [K04433; EC 2.7.12.2]
MAPK9 (102266960): mitogen-activated protein kinase 9 isoform X1 [K04440; EC 2.7.11.24]
MAPK10 (102272421): mitogen-activated protein kinase 10 [K04440; EC 2.7.11.24]
MAPK8 (102277976): mitogen-activated protein kinase 8 isoform X1 [K04440; EC 2.7.11.24]
MAPK13 (102271030): mitogen-activated protein kinase 13 isoform X1 [K04441; EC 2.7.11.24]
MAPK14 (102271320): mitogen-activated protein kinase 14 isoform X1 [K04441; EC 2.7.11.24]
MAPK12 (102285848): LOW QUALITY PROTEIN: mitogen-activated protein kinase 12 [K04441; EC 2.7.11.24]
MAPK11 (106701244): mitogen-activated protein kinase 11 isoform X1 [K04441; EC 2.7.11.24]
NFATC1 (102285474): nuclear factor of activated T-cells, cytoplasmic 1 isoform X1 [K04446]
102286049: nuclear factor of activated T-cells, cytoplasmic 1 [K04446]
JUN (102267895): transcription factor Jun [K04448]
JUND (138988490): LOW QUALITY PROTEIN: transcription factor JunD [K04449]
AKT3 (102265427): RAC-gamma serine/threonine-protein kinase isoform X1 [K04456; EC 2.7.11.1]
AKT2 (102275199): AKT serine/threonine kinase 2 [K04456; EC 2.7.11.1]
AKT1 (102283212): RAC-alpha serine/threonine-protein kinase [K04456; EC 2.7.11.1]
MAP3K14 (102268339): mitogen-activated protein kinase kinase kinase 14 isoform X1 [K04466; EC 2.7.11.25]
CHUK (102281886): inhibitor of nuclear factor kappa-B kinase subunit alpha isoform X1 [K04467; EC 2.7.11.10]
NFKB2 (102274246): nuclear factor NF-kappa-B p100 subunit isoform X1 [K04469]
FOSL1 (102275510): fos-like antigen 1 [K04502]
IL1B (102282890): interleukin-1 beta [K04519]
CALCR (102265391): calcitonin receptor [K04576]
TGFBR1 (102283685): TGF-beta receptor type-1 isoform X1 [K04674; EC 2.7.11.30]
IFNG (102267095): interferon gamma [K04687]
IRF9 (102274031): interferon regulatory factor 9 isoform X1 [K04693]
SOCS1 (138985600): suppressor of cytokine signaling 1 [K04694]
SOCS3 (102273017): suppressor of cytokine signaling 3 [K04696]
NFKBIA (102275402): NF-kappa-B inhibitor alpha [K04734]
RELA (102268417): transcription factor p65 [K04735]
ITPR1 (102269088): inositol 1,4,5-trisphosphate-gated calcium channel ITPR1 isoform X1 [K04958]
ITPR2 (102269013): inositol 1,4,5-trisphosphate-gated calcium channel ITPR2 isoform X1 [K04959]
ITPR3 (102271039): inositol 1,4,5-trisphosphate-gated calcium channel ITPR3 [K04960]
CSF1R (102272280): macrophage colony-stimulating factor 1 receptor [K05090; EC 2.7.10.1]
IFNAR1 (102275793): interferon alpha/beta receptor 1 [K05130]
IFNAR2 (102275218): interferon alpha/beta receptor 2 isoform X1 [K05131]
IFNGR1 (102275527): interferon gamma receptor 1 [K05132]
IFNGR2 (102281523): interferon gamma receptor 2 [K05133]
TNFRSF11A (102286841): tumor necrosis factor receptor superfamily member 11A isoform X1 [K05147]
TNFRSF11B (102280869): TNF receptor superfamily member 11b [K05148]
102280497: interferon beta-3 [K05415]
102281065: interferon beta [K05415]
102282466: interferon beta-2 [K05415]
102284581: interferon beta-3 [K05415]
CSF1 (102269710): macrophage colony-stimulating factor 1 isoform X1 [K05453]
TNFSF11 (102267691): tumor necrosis factor ligand superfamily member 11 [K05473]
FYN (102284015): FYN proto-oncogene, Src family tyrosine kinase [K05703; EC 2.7.10.2]
ATP2A1 (102278227): sarcoplasmic/endoplasmic reticulum calcium ATPase 1 [K05853; EC 7.2.2.10]
ATP2A2 (102281077): sarcoplasmic/endoplasmic reticulum calcium ATPase 2 isoform X2 [K05853; EC 7.2.2.10]
ATP2A3 (102287572): sarcoplasmic/endoplasmic reticulum calcium ATPase 3 isoform X1 [K05853; EC 7.2.2.10]
SYK (102271008): tyrosine-protein kinase SYK isoform X1 [K05855; EC 2.7.10.2]
LCK (102264903): tyrosine-protein kinase Lck isoform X1 [K05856; EC 2.7.10.2]
PLCG2 (102285300): 1-phosphatidylinositol 4,5-bisphosphate phosphodiesterase gamma-2 [K05859; EC 3.1.4.11]
CAMK4 (102264521): calcium/calmodulin-dependent protein kinase type IV isoform X1 [K05869; EC 2.7.11.17]
CREB1 (102281756): cyclic AMP-responsive element-binding protein 1 isoform X1 [K05870]
PPP3R1 (102272271): calcineurin subunit B type 1 [K06268]
PPP3R2 (102277736): calcineurin subunit B type 2 [K06268]
102273538: low affinity immunoglobulin gamma Fc region receptor III [K06463]
102274112: low affinity immunoglobulin gamma Fc region receptor II [K06472]
ITGB3 (102268918): integrin beta-3 [K06493]
102280754: high affinity immunoglobulin gamma Fc receptor I [K06498]
102271687: LOW QUALITY PROTEIN: leukocyte immunoglobulin-like receptor subfamily A member 6 [K06512]
102277532: LOW QUALITY PROTEIN: leukocyte immunoglobulin-like receptor subfamily A member 2 [K06512]
102284401: leukocyte immunoglobulin-like receptor subfamily B member 4 [K06512]
102287875: LOW QUALITY PROTEIN: leukocyte immunoglobulin-like receptor subfamily B member 3 [K06512]
138991739: leukocyte immunoglobulin-like receptor subfamily A member 6 isoform X1 [K06512]
SIRPA (102284822): tyrosine-protein phosphatase non-receptor type substrate 1 isoform X1 [K06551]
102285099: tyrosine-protein phosphatase non-receptor type substrate 1 isoform X1 [K06551]
102285368: tyrosine-protein phosphatase non-receptor type substrate 1-like [K06551]
102286508: signal-regulatory protein beta-1-like isoform X1 [K06551]
IKBKB (102281443): inhibitor of nuclear factor kappa-B kinase subunit beta [K07209; EC 2.7.11.10]
IKBKG (102287968): NF-kappa-B essential modulator isoform X1 [K07210]
LCP2 (102286689): lymphocyte cytosolic protein 2 [K07361]
TEC (102264510): tyrosine-protein kinase Tec isoform X1 [K07364; EC 2.7.10.2]
BTK (102284433): tyrosine-protein kinase BTK [K07370; EC 2.7.10.2]
BLNK (102275526): B-cell linker protein isoform X1 [K07371]
TYROBP (102279887): TYRO protein tyrosine kinase binding protein [K07992]
NOX1 (102282195): NADPH oxidase 1 [K08008]
CYBA (102270937): cytochrome b-245 light chain [K08009]
NCF2 (102269539): neutrophil cytosolic factor 2 [K08010]
NCF1 (102266557): neutrophil cytosolic factor 1 [K08011]
NCF4 (102280533): neutrophil cytosolic factor 4 [K08012]
GAB2 (102268108): GRB2-associated-binding protein 2 [K08091]
PPARG (102265537): peroxisome proliferator activated receptor gamma [K08530]
CYLD (102265067): ubiquitin carboxyl-terminal hydrolase CYLD isoform X1 [K08601; EC 3.4.19.12]
JUNB (102272965): transcription factor JunB [K09028]
FOSB (102280223): protein FosB [K09029]
FOSL2 (102267165): fos-like antigen 2 [K09030]
RELB (102286396): transcription factor RelB isoform X1 [K09253]
SPI1 (102276379): transcription factor PU.1 [K09438]
MITF (102281782): microphthalmia-associated transcription factor [K09455]
JAK1 (102286137): tyrosine-protein kinase JAK1 [K11217; EC 2.7.10.2]
TYK2 (102287266): non-receptor tyrosine-protein kinase TYK2 isoform X1 [K11219; EC 2.7.10.2]
STAT1 (102283508): signal transducer and activator of transcription 1-alpha/beta isoform X1 [K11220]
STAT2 (102277710): signal transducer and activator of transcription 2 isoform X2 [K11221]
FCGR2B (102273069): low affinity immunoglobulin gamma Fc region receptor II-b isoform X4 [K12560]
TGFB1 (102283357): transforming growth factor beta-1 proprotein isoform X2 [K13375]
TGFB2 (102283491): transforming growth factor beta-2 proprotein isoform X1 [K13376]
OSCAR (138991740): osteoclast-associated immunoglobulin-like receptor [K14377]
TREM2 (102286007): triggering receptor expressed on myeloid cells 2 [K14378]
ACP5 (102286348): acid phosphatase 5, tartrate resistant [K14379; EC 3.1.3.2]
FHL2 (102274518): four and a half LIM domains protein 2 [K14380]
SQSTM1 (102279447): sequestosome 1 [K14381]
NFATC2 (102277605): nuclear factor of activated T-cells, cytoplasmic 2 isoform X1 [K17332]
TMEM64 (102278106): transmembrane protein 64 [K26770]
